Glycolysis in Adlercreutzia rubneri

Class: Carbohydrate degradation. Proteins placed by automatic annotation (unreviewed entries).

Sub-pathway: D-glyceraldehyde 3-phosphate from glycerone phosphate
Step 1 of 1: triose-phosphate isomerase (EC 5.3.1.1). Genes: tpiA (GO707_00545, A0A3E2ERB1)
  D-glyceraldehyde 3-phosphate = dihydroxyacetone phosphate [RHEA:18585]

Sub-pathway: pyruvate from D-glyceraldehyde 3-phosphate
Step 2 of 5: phosphoglycerate kinase (EC 2.7.2.3). Genes: pgk (GO707_00540, A0A7K1T279)
  (2R)-3-phosphoglycerate + ATP = (2R)-3-phospho-glyceroyl phosphate + ADP [RHEA:14801]
Step 3 of 5: phosphoglycerate mutase (2,3-diphosphoglycerate-dependent) (EC 5.4.2.11); phosphoglycerate mutase (2,3-diphosphoglycerate-independent) (EC 5.4.2.12). Genes: gpmI (GO707_00550, A0A7K1T259)
  (2R)-2-phosphoglycerate = (2R)-3-phosphoglycerate [RHEA:15901]
Step 4 of 5: phosphopyruvate hydratase (EC 4.2.1.11). Genes: eno (GO707_02650, A0A7K1T433)
  (2R)-2-phosphoglycerate = phosphoenolpyruvate + H2O [RHEA:10164]
